Glycolysis in Kluyveromyces dobzhanskii CBS 2104

Class: Carbohydrate degradation. Proteins placed by automatic annotation (unreviewed entries).

Sub-pathway: D-glyceraldehyde 3-phosphate and glycerone phosphate from D-glucose
Step 1 of 4: hexokinase (EC 2.7.1.1). Genes: KLDO_g2067 (A0A0A8L6Q3)
  a D-hexose + ATP = a D-hexose 6-phosphate + ADP + H(+) [RHEA:22740]
  D-fructose + ATP = D-fructose 6-phosphate + ADP + H(+) [RHEA:16125]
Step 2 of 4: glucose-6-phosphate isomerase (EC 5.3.1.9). Genes: pgi (KLDO_g3396, A0A0A8L8B4)
  alpha-D-glucose 6-phosphate = beta-D-fructose 6-phosphate [RHEA:11816]
Step 3 of 4: 6-phosphofructokinase (EC 2.7.1.11). Genes: KLDO_g4366 (A0A0A8LB58), KLDO_g3852 (A0A0A8LBX4)
  beta-D-fructose 6-phosphate + ATP = beta-D-fructose 1,6-bisphosphate + ADP + H(+) [RHEA:16109]
Step 4 of 4: fructose-bisphosphate aldolase (EC 4.1.2.13). Genes: KLDO_g2793 (A0A0A8L633)
  beta-D-fructose 1,6-bisphosphate = D-glyceraldehyde 3-phosphate + dihydroxyacetone phosphate [RHEA:14729]

Sub-pathway: D-glyceraldehyde 3-phosphate from glycerone phosphate
Step 1 of 1: triose-phosphate isomerase (EC 5.3.1.1). Genes: KLDO_g4443 (A0A0A8LD68)
  D-glyceraldehyde 3-phosphate = dihydroxyacetone phosphate [RHEA:18585]

Sub-pathway: pyruvate from D-glyceraldehyde 3-phosphate
Step 1 of 5: glyceraldehyde-3-phosphate dehydrogenase (phosphorylating) (EC 1.2.1.12); glyceraldehyde-3-phosphate dehydrogenase (NAD(P)(+)) (phosphorylating) (EC 1.2.1.59). Genes: KLDO_g363 (A0A0A8KZ61), KLDO_g4532 (A0A0A8LBQ8), KLDO_g3977 (A0A0A8LC22)
  D-glyceraldehyde 3-phosphate + phosphate + NAD(+) = (2R)-3-phospho-glyceroyl phosphate + NADH + H(+) [RHEA:10300]
Step 3 of 5: phosphoglycerate mutase (2,3-diphosphoglycerate-dependent) (EC 5.4.2.11); phosphoglycerate mutase (2,3-diphosphoglycerate-independent) (EC 5.4.2.12). Genes: KLDO_g1146 (A0A0A8L1D5), KLDO_g2974 (A0A0A8L780)
  (2R)-2-phosphoglycerate = (2R)-3-phosphoglycerate [RHEA:15901]
Step 4 of 5: phosphopyruvate hydratase (EC 4.2.1.11). Genes: KLDO_g256 (A0A0A8L0Z1)
  (2R)-2-phosphoglycerate = phosphoenolpyruvate + H2O [RHEA:10164]
Step 5 of 5: pyruvate kinase (EC 2.7.1.40). Genes: KLDO_g4620 (A0A0A8LDP4)
  pyruvate + ATP = phosphoenolpyruvate + ADP + H(+) [RHEA:18157]

Not placed at a step:
Other members. Genes: KLDO_g1020 (A0A0A8L3A2)
